Myo-inositol degradation into acetyl-CoA in Sinanaerobacter chloroacetimidivorans

Class: Polyol metabolism. Proteins placed by automatic annotation (unreviewed entries).

Sub-pathway: acetyl-CoA from myo-inositol
Step 1 of 7: inositol 2-dehydrogenase (EC 1.1.1.18); D-chiro-inositol 1-dehydrogenase (EC 1.1.1.369). Genes: iolG (KCX82_07705, A0A8J7VZ10), iolG (KCX82_12285, A0A8J8B3U2)
  myo-inositol + NAD(+) = scyllo-inosose + NADH + H(+) [RHEA:16949]
  1D-chiro-inositol + NAD(+) = scyllo-inosine + NADH + H(+) [RHEA:25832]
Step 2 of 7: myo-inosose-2 dehydratase (EC 4.2.1.44). Genes: iolE (KCX82_17205, A0A8J7W5W2), iolE (KCX82_21560, A0A8J8B470)
  scyllo-inosose = 3D-3,5/4-trihydroxycyclohexane-1,2-dione + H2O [RHEA:14065]
Step 3 of 7: 3D-(3,5/4)-trihydroxycyclohexane-1,2-dione acylhydrolase (decyclizing) (EC 3.7.1.22). Genes: iolD (KCX82_22075, A0A8J7W5C1)
  3D-3,5/4-trihydroxycyclohexane-1,2-dione + H2O = 5-deoxy-D-glucuronate + H(+) [RHEA:25836]
Step 5 of 7: 5-dehydro-2-deoxygluconokinase (EC 2.7.1.92). Genes: iolC (KCX82_22080, A0A8J8B4B5)
  5-dehydro-2-deoxy-D-gluconate + ATP = 6-phospho-5-dehydro-2-deoxy-D-gluconate + ADP + H(+) [RHEA:13497]
